EMBL GEMs Pajaroellobacter abortibovis BTF92 0548A 99 0131: Vitamins and Cofactor Biosynthesis
Organism: Pajaroellobacter abortibovis BTF92 0548A 99 0131
5 reactions and 3 genes.
The model file names no subsystems; reactions are grouped by the subsystem or pathway that their identifiers have in BiGG, VMH, KEGG or MetaCyc, so a group may be only a fragment of its pathway.

1. Oxygen Independent coproporphyrinogen-III oxidase
   2 S-Adenosyl-L-methionine + Coproporphyrinogen III + 2 Nicotinamide adenine dinucleotide phosphate - reduced + 2 Ferredoxin (oxidized form 4:2) → 2 CO2 + 2 5'-Deoxyadenosine + 2 H+ + 2 L-Methionine + 2 Nicotinamide adenine dinucleotide phosphate + Protoporphyrinogen IX + 2 Ferredoxin (reduced form 4:2)  (cytosol)
   Genes: WP_083604203.1

2. Protoporphyrinogen oxidase (anaerobic, FAD)
   3 Flavin adenine dinucleotide oxidized + Protoporphyrinogen IX → 3 Flavin adenine dinucleotide reduced + Protoporphyrin  (cytosol)
   Genes: WP_083604224.1

3. Hydroxymethylpyrimidine kinase (CTP)
   4-Amino-5-hydroxymethyl-2-methylpyrimidine + CTP → 4-Amino-2-methyl-5-phosphomethylpyrimidine + CDP + H+  (cytosol)
   Genes: WP_075276434.1

4. Hydroxymethylpyrimidine kinase (UTP)
   4-Amino-5-hydroxymethyl-2-methylpyrimidine + UTP → 4-Amino-2-methyl-5-phosphomethylpyrimidine + H+ + UDP  (cytosol)
   Genes: WP_075276434.1

5. Hydroxymethylpyrimidine kinase (GTP)
   4-Amino-5-hydroxymethyl-2-methylpyrimidine + GTP → 4-Amino-2-methyl-5-phosphomethylpyrimidine + GDP + H+  (cytosol)
   Genes: WP_075276434.1